Urate degradation in Rhodovulum steppense

Class: Purine metabolism. Proteins placed by automatic annotation (unreviewed entries).

Other members. Genes: EV216_109104 (A0A4R1YV77)
